# Shank2
Organism: Mus musculus (translated from human by orthology)
Evidence: text mining, prediction, high-throughput screens or automatic expansion of pathway diagrams; not curated as such by hand
Identifier: D3Z5K8

Text-mined or predicted regulation:
Cdk2 (Cyclin-dependent kinase 2) acts on Shank2 [NetworKIN; PMID 17570479]
Csnk1e acts on Shank2 [NetworKIN; PMID 17570479]
Rps6ka3 (Ribosomal protein S6 kinase alpha-3) acts on Shank2 [NetworKIN; PMID 17570479]
Ar (Androgen receptor) regulates transcription of Shank2 [HTRIdb, ReMap, DoRothEA confidence D; PMID 20610535]
Transcription factors without a cited paper, each regulates transcription of Shank2: Ahr, Arid2, Arnt, Ascl1, Atf2, Atf3, Bhlhe40, Cebpb, Cebpd, Cebpg, Clock, Creb1, Ebf1, Elf1, Erg, Esrra, Etv4, Fli1, Foxa2, Gabpa, Gata1, Gata6, Hnf4g, Hoxb7, Hsf1, Jun, Jund, Kdm5b, Klf4, Klf6, Klf9, Max, Mbd1, Mbd3, Mnt, Mybl2, Myc, Myod1, Ncoa2, Ncoa3, Nfyb, Nme2, Nr2f1, Nr2f2, Nr2f6, Nr3c1, Nr5a2, Onecut1, Pax8, Pgr, Pou5f1, Prox1, Rxra, Setdb1, Six2, Smad1, Smad3, Sox11, Sox13, Sp1, Tcf12, Tead4, Tfap4, Tp63, Twist1, Usf1, Usf2, Vdr, Yy1, Zc3h8, Zeb1, Zfp217, Zfp273, Zfp457, Zfp58, Zfp595, Zfp708, Zfp738, Zfp85, Zkscan1, Znf143, Znf263, Znf728 [ReMap, DoRothEA confidence D]; Cebpa, Ctcf, Esr1, Foxp1, Hnf4a, Mitf, Prdm14, Runx1, Sox2, Stat1, Tfap2c, Tp53 [PAZAR, ReMap, DoRothEA confidence B]; E2f1, Egr1, Epas1, Fos, Spi1 [PAZAR, DoRothEA confidence D]; Foxa1, Gata3 [ARACNe-GTEx, PAZAR, ReMap, DoRothEA confidence B]; Gata2, Relb [HOCOMOCO, ReMap, DoRothEA confidence C]; Grhl2 [ARACNe-GTEx, ReMap, DoRothEA confidence C]; Srebf2 [JASPAR, ReMap, DoRothEA confidence C]; Tal1 [HOCOMOCO, PAZAR, DoRothEA confidence C]